7,8-dihydroneopterin triphosphate biosynthesis in Clostridium saccharobutylicum DSM 13864

Class: Cofactor biosynthesis. Proteins placed by automatic annotation (unreviewed entries).

Sub-pathway: 7,8-dihydroneopterin triphosphate from GTP
Step 1 of 1: GTP cyclohydrolase I (EC 3.5.4.16). Genes: folE (CLSA_c15610, U5MPQ4)
  GTP + H2O = 7,8-dihydroneopterin 3'-triphosphate + formate + H(+) [RHEA:17473]
